Organism: Methylobacterium nodulans ORS 2060, genome GCF_000022085.1 (Alphaproteobacteria); 4 of 4 orthologous groups of one pathway present.

- SerA, Phosphoglycerate dehydrogenase (COG0111; EC 1.1.1.95): MNOD_RS07275 (WP_015928199.1, 315 aa), MNOD_RS09360 (WP_015928615.1, 327 aa), MNOD_RS13630 (WP_015929489.1, 414 aa), MNOD_RS13840 (WP_043748681.1, 307 aa), MNOD_RS32135 (WP_015933125.1, 531 aa)
  (2R)-3-phosphoglycerate + NAD(+) = 3-phosphooxypyruvate + NADH + H(+)
- SerC, Phosphoserine aminotransferase (COG1932; EC 2.6.1.52): MNOD_RS32140 (WP_015933126.1, 390 aa), MNOD_RS32865 (WP_015933266.1, 399 aa)
  (1) O-phospho-L-serine + 2-oxoglutarate = 3-phosphooxypyruvate + L-glutamate. (2) 4-(phosphooxy)-L-threonine + 2-oxoglutarate = (R)-3-hydroxy-2-oxo-4-phosphooxybutanoate + L-glutamate
- SerB, Phosphoserine phosphatase (COG0560; EC 3.1.3.3): MNOD_RS26480 (WP_015932040.1, 494 aa), MNOD_RS31660 (WP_015933037.1, 298 aa)
  (1) O-phospho-L-serine + H2O = L-serine + phosphate. (2) O-phospho-D-serine + H2O = D-serine + phosphate
- GlyA, Glycine/serine hydroxymethyltransferase (COG0112; EC 2.1.2.1): MNOD_RS16090 (WP_015929983.1, 433 aa), MNOD_RS27720 (WP_015932295.1, 421 aa), MNOD_RS37765 (WP_015934210.1, 420 aa)
  (6R)-5,10-methylene-5,6,7,8-tetrahydrofolate + glycine + H2O = (6S)-5,6,7,8-tetrahydrofolate + L-serine

Pathway or system: Serine biosynthesis.
